Isopentenyl diphosphate biosynthesis via mevalonate pathway in Coxiella burnetii RSA 493

Class: Isoprenoid biosynthesis. Proteins placed by automatic annotation (unreviewed entries).

Other members. Genes: CBU_0609 (Q83DT3), CBU_0608 (Q83DT4)
